A KEGG organism pathway
Organism: Microbacterium oleivorans (Prokaryotes > Bacteria > Actinomycetota > Microbacterium)
Projected from a reference pathway through KEGG orthologs, so not all of it need apply to this organism.

Reactions
* Benzoyl phosphate => Benzoate. Benzoyl phosphate + H2O <=> Benzoate + Orthophosphate (R01421, EC 3.6.1.7). Catalysed by acylphosphatase: yccX (BWL13_00696).
* Vanillate => 3,4-Dihydroxybenzoate. Vanillate + Oxygen + NADH + H+ <=> 3,4-Dihydroxybenzoate + NAD+ + H2O + Formaldehyde (R05274, EC 1.14.13.82). Catalysed by vanillate monooxygenase: tsaM1 (BWL13_01875); vanillate monooxygenase ferredoxin subunit: pobB (BWL13_01876).
* Phenol => Catechol. Phenol + Oxygen + NADPH + H+ <=> Catechol + NADP+ + H2O (R00815, EC 1.14.13.7). Catalysed by phenol 2-monooxygenase (NADPH): mobA_3 (BWL13_02299), mobA_2 (BWL13_01222).
* Crotonoyl-CoA => (S)-3-Hydroxybutanoyl-CoA. (S)-3-Hydroxybutanoyl-CoA <=> Crotonoyl-CoA + H2O (R03026, EC 4.2.1.17). Catalysed by enoyl-CoA hydratase: echA8_1 (BWL13_02550).
* Benzamide => Benzoate. Benzamide + H2O <=> Benzoate + Ammonia (R05590, EC 3.5.1.4). Catalysed by amidase: atzE (BWL13_00482), nylA (BWL13_01883), gatA_2 (BWL13_01888).
* 2-Pyrone-4,6-dicarboxylate => (1E)-4-Oxobut-1-ene-1,2,4-tricarboxylate. 2-Pyrone-4,6-dicarboxylate + H2O <=> (1E)-4-Oxobut-1-ene-1,2,4-tricarboxylate (R04277, EC 3.1.1.57). Catalysed by 2-pyrone-4,6-dicarboxylate lactonase: ligI (BWL13_00075).
* Gallate => (1E)-4-Oxobut-1-ene-1,2,4-tricarboxylate. Gallate + Oxygen <=> (1E)-4-Oxobut-1-ene-1,2,4-tricarboxylate (R09565, EC 1.13.11.57). Catalysed by gallate dioxygenase: ligB (BWL13_00076).
* 2-Hydroxy-2-hydropyrone-4,6-dicarboxylate + NAD+ <=> 2-Pyrone-4,6-dicarboxylate + NADH + H+ (R04278, EC 1.1.1.312). Catalysed by 2-hydroxy-4-carboxymuconate semialdehyde hemiacetal dehydrogenase: ligC_1 (BWL13_00077).
* 2-Hydroxy-2-hydropyrone-4,6-dicarboxylate + NADP+ <=> 2-Pyrone-4,6-dicarboxylate + NADPH + H+ (R04279, EC 1.1.1.312). Catalysed by 2-hydroxy-4-carboxymuconate semialdehyde hemiacetal dehydrogenase: ligC_1.

Name of this pathway: Aminobenzoate degradation - Microbacterium oleivorans
KEGG pathway moo00627
Class: Metabolism > Xenobiotics biodegradation and metabolism
